EMBL GEMs Jonesia quinghaiensis DSM 15701: Oxidative Phosphorylation
Organism: Jonesia quinghaiensis DSM 15701
16 reactions and 28 genes.
The model file names no subsystems; reactions are grouped by the subsystem or pathway that their identifiers have in BiGG, VMH, KEGG or MetaCyc, so a group may be only a fragment of its pathway.

- ATP [cytosol] + H2O [cytosol] + Calcium [extracellular space] => ADP [cytosol] + Calcium [cytosol] + H+ [cytosol] + Phosphate [cytosol]. Calcium transport via ABC system (EC 3.6.3.8), encoded by WP_084617934.1.
- 2 H+ [cytosol] + 0.5 O2 [cytosol] + Ubiquinol-8 [cytosol] => H2O [cytosol] + Ubiquinone-8 [cytosol] + 2 H+ [extracellular space]. Cytochrome oxidase bd (ubiquinol-8: 2 protons), encoded by WP_029069325.1 and WP_029069326.1 and WP_029069327.1 and WP_084618323.1.
- Ubiquinone-8 [cytosol] + D-Glucose [periplasm] + H2O [periplasm] => Ubiquinol-8 [cytosol] + D-Gluconate [periplasm] + H+ [periplasm]. Glucose dehydrogenase (ubiquinone-8 as acceptor) (periplasm), encoded by WP_051196558.1.
- H+ + NADPH + Ubiquinone-8 => NADP+ + Ubiquinol-8 in the cytosol. NADPH Quinone Reductase (Ubiquinone-8), encoded by WP_035833575.1.
- 2-Demethylmenaquinone 8 + H+ + NADPH => 2-Demethylmenaquinol 8 + NADP+ in the cytosol. NADPH Quinone Reductase (2-Demethylmenaquinone-8), no gene assigned.
- NAD+ + NADPH => NADH + NADP+ in the cytosol. NAD transhydrogenase (EC 1.6.1.3), encoded by WP_029069410.1 and WP_029069411.1.
- 2 H+ [cytosol] + Nitrate [cytosol] + Ubiquinol-8 [cytosol] => H2O [cytosol] + Nitrite [cytosol] + Ubiquinone-8 [cytosol] + 2 H+ [extracellular space]. Nitrate reductase (Ubiquinol-8), encoded by WP_029069643.1 and WP_029069644.1 and WP_029069645.1 and WP_051197198.1.
- 5 H+ + 3 NADH + Nitrite => 2 H2O + 3 NAD+ + Ammonium in the cytosol. Nitrite Reductase (NADH) (EC 1.7.1.4), encoded by WP_029068887.1 and WP_029069537.1 and WP_029069538.1.
- 2 H+ [cytosol] + Menaquinol 8 [cytosol] + Nitrate [cytosol] => H2O [cytosol] + Menaquinone 8 [cytosol] + Nitrite [cytosol] + 2 H+ [extracellular space]. Nitrate reductase (Menaquinol-8), encoded by WP_029069643.1 and WP_029069644.1 and WP_029069645.1 and WP_051197198.1.
- H2O + Pyruvate + Ubiquinone-8 => Acetate + CO2 + Ubiquinol-8 in the cytosol. Pyruvate oxidase, encoded by WP_029068009.1.
- H+ + NADPH + Ubiquinone => NADP+ + Ubiquinol in the cytosol. QRr, encoded by WP_029067752.1.
- NADH [cytosol] + NADP+ [cytosol] + 2 H+ [extracellular space] => 2 H+ [cytosol] + NAD+ [cytosol] + NADPH [cytosol]. NAD(P) transhydrogenase (EC 1.6.1.1), encoded by WP_029069410.1 and WP_029069411.1.
- NADH [cytosol] + NADP+ [cytosol] + 2 H+ [periplasm] => 2 H+ [cytosol] + NAD+ [cytosol] + NADPH [cytosol]. NAD(P) transhydrogenase (periplasm) (EC 1.6.1.1), encoded by WP_029069410.1 and WP_029069411.1.
- H+ + NADPH + Oxidized thioredoxin => NADP+ + Reduced thioredoxin in the cytosol. Thioredoxin reductase (NADPH) (EC 1.8.1.9), encoded by WP_029068031.1 or WP_029068702.1 or WP_029069175.1.
- 2 H+ [cytosol] + 2 Ferricytochrome c [cytosol] + Ubiquinol [cytosol] => 2 H+ [extracellular space] + 2 Ferrocytochrome c C42H53FeN8O6S2 [cytosol] + Ubiquinone [cytosol]. CYO1a, encoded by WP_029069809.1 and WP_029069810.1 and WP_035834387.1.
- 0.5 O2 + 2 Ferrocytochrome c C42H53FeN8O6S2 => H2O + 2 Ferricytochrome c in the cytosol. CYO1b, encoded by WP_029069808.1 and WP_029069813.1 and WP_035834389.1 and WP_035834467.1.